Organism: Davidia involucrata
Source: MapMan bin assignment (PLAZA 5.0)

Heavy metal cation-transporting (13):
Dinv25419, Dinv25422, Dinv26868, Dinv31173, Dinv36270, Dinv37654, Dinv22192, Dinv24191, Dinv25417, Dinv25420, Dinv25418, Dinv30035, Dinv22939

MapMan bin: Solute transport > primary active transport > P-type ATPase superfamily > P1 family
Identifier: 24.1.2.1
Parent bin: Solute transport > primary active transport > P-type ATPase superfamily
Child terms with annotated genes: Solute transport > primary active transport > P-type ATPase superfamily > P1 family > P1B-type heavy metal cation-transporting ATPase (HMA) (13)
